Organism: Spongiivirga citrea. Proteins placed by automatic annotation (unreviewed entries).

Sub-pathway: glycine from L-threonine
Step 2 of 2: glycine C-acetyltransferase (EC 2.3.1.29). Genes: kbl (GWK10_08350, A0A6M0CMY2)
  glycine + acetyl-CoA = (2S)-2-amino-3-oxobutanoate + CoA [RHEA:20736]

Pathway: L-threonine degradation via oxydo-reductase pathway (amino-acid degradation) in Spongiivirga citrea.
